Methionine Metabolism in Actinopolyspora halophila DSM 43834
Subsystem of EMBL GEMs Actinopolyspora halophila DSM 43834, a genome-scale metabolic model of Actinopolyspora halophila DSM 43834. It holds 19 reactions and 13 genes.
The model file names no subsystems; reactions are grouped by the subsystem or pathway that their identifiers have in BiGG, VMH, KEGG or MetaCyc, so a group may be only a fragment of its pathway.

1. Homoserine O trans acetylase (HSERTA), EC 2.3.1.31
   Acetyl-CoA + L-Homoserine ⇌ CoA + O Acetyl L homoserine  (cytosol)

2. O acetylhomoserine  thiol  lyase (AHSERL2), EC 2.5.1.49
   Hydrogen sulfide + O Acetyl L homoserine → Acetate + H+ + L-Homocysteine  (cytosol)
   Genes: WP_033375688.1

3. Adenosylhomocysteinase (AHCi), EC 3.3.1.1
   S-Adenosyl-L-homocysteine + H2O ⇌ Adenosine + L-Homocysteine  (cytosol)
   Genes: WP_017974489.1

4. Cystathionine beta synthase (CYSTS), EC 4.2.1.22
   L-Homocysteine + L-Serine → L-Cystathionine + H2O  (cytosol)
   Genes: WP_017976548.1

5. Cystathionine g lyase (CYSTGL), EC 4.4.1.1
   L-Cystathionine + H2O → 2-Oxobutanoate + L-Cysteine + Ammonium  (cytosol)

6. Metb1 (METB1), EC 2.5.1.48
   L-Cysteine + O Acetyl L homoserine → Acetate + L-Cystathionine + H+  (cytosol)
   Genes: WP_033375688.1

7. O-succinylhomoserine lyase (L-cysteine) (SHSL1), EC 2.5.1.48
   L-Cysteine + O-Succinyl-L-homoserine → L-Cystathionine + H+ + Succinate  (cytosol)
   Genes: WP_033375688.1

8. Homocysteine S-methyltransferase (HCYSMT), EC 2.1.1.10
   S-Adenosyl-L-methionine + L-Homocysteine → S-Adenosyl-L-homocysteine + H+ + L-Methionine  (cytosol)
   Genes: WP_017975113.1 or WP_026152766.1

9. Cytosine 5 methyltransferase (CYTOM), EC 2.1.1.37
   S-Adenosyl-L-methionine + Cytosine ⇌ S-Adenosyl-L-homocysteine + H+ + 5-Methylcytosine  (cytosol)

10. Methionine adenosyltransferase (METAT), EC 2.5.1.6
   ATP + H2O + L-Methionine → S-Adenosyl-L-methionine + Phosphate + Diphosphate  (cytosol)
   Genes: WP_017975980.1

11. Methionine g lyase (METGL), EC 4.4.1.11
   H2O + L-Methionine → 2-Oxobutanoate + Ammonium + Methanethiol  (cytosol)
   Genes: WP_017973014.1

12. Methionine oxidation (spontaneous) (METOX1s)
   Hydrogen peroxide + L-Methionine → H2O + L-Methionine Sulfoxide  (cytosol)
   Genes: none (spontaneous)

13. L-methionine-S-oxide reductase (METSOXR1), EC 1.8.4.14
   L-Methionine Sulfoxide + Reduced thioredoxin → H2O + L-Methionine + Oxidized thioredoxin  (cytosol)
   Genes: (WP_017972635.1 and WP_017972705.1) or (WP_017972705.1 and WP_026152143.1)

14. Methionine oxidation 2 (spontaneous) (METOX2s)
   Hydrogen peroxide + L-Methionine → H2O + L-methionine-R-sulfoxide  (cytosol)
   Genes: none (spontaneous)

15. L-methionine-R-sulfoxide reductase (METSOXR2), EC 1.8.4.14
   L-methionine-R-sulfoxide + Reduced thioredoxin → H2O + L-Methionine + Oxidized thioredoxin  (cytosol)
   Genes: WP_017976114.1

16. Methionine synthase (METS), EC 2.1.1.13
   5-Methyltetrahydrofolate + L-Homocysteine → H+ + L-Methionine + 5,6,7,8-Tetrahydrofolate  (cytosol)
   Genes: WP_017974488.1 or WP_026152278.1

17. Homoserine O-succinyltransferase (HSST), EC 2.3.1.46
   L-Homoserine + Succinyl-CoA → CoA + O-Succinyl-L-homoserine  (cytosol)

18. O-succinylhomoserine lyase (H2S) (SHSL2r), EC 2.5.1.48
   Hydrogen sulfide + O-Succinyl-L-homoserine → H+ + L-Homocysteine + Succinate  (cytosol)
   Genes: WP_033375688.1

19. O succinylhomoserine lyase  elimination   reversible (SHSL4r), EC 4.2.99.9
   H2O + O-Succinyl-L-homoserine → 2-Oxobutanoate + H+ + Ammonium + Succinate  (cytosol)
   Genes: WP_033375688.1

Genes: WP_017974489.1, WP_033375688.1, WP_017976548.1, WP_017975113.1, WP_026152766.1, WP_017975980.1, WP_017973014.1, WP_017974488.1, WP_026152278.1, WP_017972635.1, WP_017972705.1, WP_026152143.1, WP_017976114.1